A KEGG organism pathway
Organism: Ensifer adhaerens OV14 (Prokaryotes > Bacteria > Alphaproteobacteria > Ensifer)
Genes are placed on KEGG's reference pathway by orthology. The organism may not use every step.

Reactions
* 1D-myo-Inositol 3-phosphate => myo-Inositol. 1D-myo-Inositol 3-phosphate + H2O <=> myo-Inositol + Orthophosphate (R01187, EC 3.1.3.25). Catalysed by myo-inositol-1(or 4)-monophosphatase: suhB (OV14_b0862), OV14_a0631, OV14_a1879, suhB (OV14_a1890), OV14_1737, OV14_b1206, suhB (OV14_0271), OV14_a0238, OV14_a1446.
* Inositol 1-phosphate => myo-Inositol. Inositol 1-phosphate + H2O <=> myo-Inositol + Orthophosphate (R01185, EC 3.1.3.25). Catalysed by myo-inositol-1(or 4)-monophosphatase: suhB, OV14_a0631, OV14_a1879, OV14_1737, OV14_b1206, OV14_a0238, OV14_a1446.
* myo-Inositol <=> 2,4,6/3,5-Pentahydroxycyclohexanone. myo-Inositol + NAD+ <=> 2,4,6/3,5-Pentahydroxycyclohexanone + NADH + H+ (R01183, EC 1.1.1.18). Catalysed by myo-inositol 2-dehydrogenase / D-chiro-inositol 1-dehydrogenase: idhA2 (OV14_3940).
* 2,4,6/3,5-Pentahydroxycyclohexanone <=> 3D-3,5/4-Trihydroxycyclohexane-1,2-dione. 2,4,6/3,5-Pentahydroxycyclohexanone <=> 3D-3,5/4-Trihydroxycyclohexane-1,2-dione + H2O (R02782, EC 4.2.1.44). Catalysed by inosose dehydratase: OV14_b1379, OV14_1256, OV14_a1124.
* 3D-3,5/4-Trihydroxycyclohexane-1,2-dione => 5-Deoxy-D-glucuronate. 3D-3,5/4-Trihydroxycyclohexane-1,2-dione + H2O <=> 5-Deoxy-D-glucuronate (R08603, EC 3.7.1.22). Catalysed by 3D-(3,5/4)-trihydroxycyclohexane-1,2-dione acylhydrolase (decyclizing): iolD (OV14_b1381), OV14_1258.
* 5-Deoxy-D-glucuronate <=> 2-Deoxy-5-keto-D-gluconic acid (R08503, EC 5.3.1.30). Catalysed by 5-deoxy-glucuronate isomerase: iolB (OV14_b1382), iolB (OV14_1255).
* 2-Deoxy-5-keto-D-gluconic acid => 2-Deoxy-5-keto-D-gluconic acid 6-phosphate. 2-Deoxy-5-keto-D-gluconic acid + ATP <=> 2-Deoxy-5-keto-D-gluconic acid 6-phosphate + ADP (R05661, EC 2.7.1.92). Catalysed by 5-dehydro-2-deoxygluconokinase: iolC (OV14_b1380), OV14_1259.
* 3-Oxopropanoate => Acetyl-CoA. 3-Oxopropanoate + CoA + NAD+ <=> Acetyl-CoA + CO2 + NADH + H+ (R00705, EC 1.2.1.18, 1.2.1.27). Catalysed by malonate-semialdehyde dehydrogenase (acetylating) / methylmalonate-semialdehyde dehydrogenase: OV14_1645.
* 3-Oxopropanoate => Acetyl-CoA. 3-Oxopropanoate + CoA + NADP+ <=> Acetyl-CoA + CO2 + NADPH + H+ (R00706, EC 1.2.1.18). Catalysed by malonate-semialdehyde dehydrogenase (acetylating) / methylmalonate-semialdehyde dehydrogenase: OV14_1645.
* Glycerone phosphate => D-Glyceraldehyde 3-phosphate. D-Glyceraldehyde 3-phosphate <=> Glycerone phosphate (R01015, EC 5.3.1.1). Catalysed by triosephosphate isomerase (TIM): OV14_2506.
* myo-Inositol 4-phosphate => myo-Inositol. myo-Inositol 4-phosphate + H2O <=> myo-Inositol + Orthophosphate (R01186, EC 3.1.3.25). Catalysed by myo-inositol-1(or 4)-monophosphatase: suhB, OV14_a0631, OV14_a1879, OV14_1737, OV14_b1206, OV14_a0238, OV14_a1446.
* 1D-chiro-Inositol <=> 1-Keto-D-chiro-inositol. 1D-chiro-Inositol + NAD+ <=> 1-Keto-D-chiro-inositol + NADH + H+ (R09951, EC 1.1.1.369). Catalysed by myo-inositol 2-dehydrogenase / D-chiro-inositol 1-dehydrogenase: idhA2.
* 1-Keto-D-chiro-inositol <=> 2,4,6/3,5-Pentahydroxycyclohexanone (R09952, EC 5.3.99.11). Catalysed by 2-keto-myo-inositol isomerase: OV14_a0856, OV14_b1383.

Name of this pathway: Inositol phosphate metabolism - Ensifer adhaerens OV14
KEGG pathway ead00562
Class: Metabolism > Carbohydrate metabolism
